# Nucleotide excision repair - Serratia sp. AS12
KEGG pathway srs03420
Organism: Serratia sp. AS12 (Prokaryotes > Bacteria > Enterobacteria > Serratia)
Projected from a reference pathway through KEGG orthologs, so not all of it need apply to this organism.
Class: Genetic Information Processing > Replication and repair

[Genes]
- SerAS12_1949: transcription-repair coupling factor [K03723; EC 5.6.2.4]
- SerAS12_4544: UvrABC system protein A [K03701]
- SerAS12_1284: UvrABC system protein B [K03702]
- SerAS12_1798: UvrABC system protein C [K03703]
- SerAS12_0147: DNA helicase II [K03657; EC 5.6.2.4]
- SerAS12_4974: DNA polymerase I [K02335; EC 2.7.7.7]
- SerAS12_3636: DNA ligase [K01972; EC 6.5.1.2]
